Organism: Oryza alta
Source: MapMan bin assignment (PLAZA 5.0)

GID ubiquitination complex (21):
GWHGAZTO001378, GWHGAZTO008772, GWHGAZTO008907, GWHGAZTO012855, GWHGAZTO012856, GWHGAZTO017827, GWHGAZTO019026, GWHGAZTO022970, GWHGAZTO032863, GWHGAZTO039481, GWHGAZTO040979, GWHGAZTO041252, GWHGAZTO053251, GWHGAZTO053498, GWHGAZTO061132, GWHGAZTO061255, GWHGAZTO064894, GWHGAZTO069457, GWHGAZTO070650, GWHGAZTO081895, GWHGAZTO088162

MapMan bin: Protein homeostasis > ubiquitin-proteasome system > N-degron pathways > Pro/N-degron pathway
Identifier: 19.2.1.3
Parent bin: Protein homeostasis > ubiquitin-proteasome system > N-degron pathways
Child terms with annotated genes: Protein homeostasis > ubiquitin-proteasome system > N-degron pathways > Pro/N-degron pathway > GID ubiquitination complex (21)
